Organism: Friedmanniomyces simplex. Proteins placed by automatic annotation (unreviewed entries).

Sub-pathway: myo-inositol from D-glucose 6-phosphate
Step 1 of 2: inositol-3-phosphate synthase (EC 5.5.1.4). Genes: B0A55_12552 (A0A4U0VWH3), B0A55_06182 (A0A4U0X704)
  D-glucose 6-phosphate = 1D-myo-inositol 3-phosphate [RHEA:10716]
Step 2 of 2: inositol-phosphate phosphatase (EC 3.1.3.25). Genes: B0A55_08145 (A0A4U0WXX7), B0A55_00117 (A0A4U0Y5H7)
  a myo-inositol phosphate + H2O = myo-inositol + phosphate [RHEA:24056]

Pathway: myo-inositol biosynthesis (polyol metabolism) in Friedmanniomyces simplex.
